Type IV secretion system in Stygiolobus azoricus FC6

Genome GCF_009729035.1 (Crenarchaeota); 2 of 18 orthologous groups present.

- VirB4, Type IV secretion system ATPase VirB4 (COG3451): D1868_RS01595 (WP_156005035.1, 595 aa)
- VirB11, Type IV secretion system ATPase VirB11/Archaellum biosynthesis ATPase ArlI/FlaI (COG0630): D1868_RS04890 (WP_156006106.1, 470 aa), D1868_RS10230 (WP_156007780.1, 578 aa)
Not found in this genome: VirB1 (COG6031), VirB2 (COG3838), VirB3 (COG3702), VirB5 (COG6032), VirB6 (COG3704), VirB7 (COG6033), VirB8 (COG3736), VirB9 (COG3504), VirB10 (COG2948), VirD2 (COG3843), VirD4 (COG3505), VirJ (COG3946), TraF (COG4959), TrbD (COG5268), TrbF (COG3701), TrbL (COG3846)
